23S rRNA modification in Sideroxyarcus emersonii MIZ01

Genome GCF_021654335.1 (Betaproteobacteria); 8 of 12 orthologous groups present.

- RlmE, 23S rRNA U2552 (ribose-2'-O)-methylase RlmE/FtsJ (COG0293; EC 2.1.1.166): L6418_RS04865 (WP_237248350.1, 206 aa)
- RlmH, 23S rRNA pseudoU1915 N3-methylase RlmH (COG1576; EC 2.1.1.177): L6418_RS12350 (WP_237247223.1, 156 aa)
- RlmK, 23S rRNA G2069 N7-methylase RlmK or C1962 C5-methylase RlmI (COG1092; EC 2.1.1.264): L6418_RS00590 (WP_237247547.1, 445 aa)
- RlmL, 23S rRNA G2445 N2-methylase RlmL (COG0116; EC 2.1.1.173): L6418_RS12520 (WP_237247256.1, 381 aa)
- RlmM, 23S rRNA C2498 (ribose-2'-O)-methylase RlmM (COG2933; EC 2.1.1.186): L6418_RS07535 (WP_237246311.1, 339 aa)
- RlmN, 23S rRNA A2503 and tRNA A37 adenine C2-methylase RlmN (COG0820; EC 2.1.1.192): L6418_RS05920 (WP_237248552.1, 360 aa), L6418_RS09460 (WP_237246675.1, 348 aa)
- RlhA, 23S rRNA C2501 and tRNA U34 5'-hydroxylation protein RlhA/YrrN/YrrO (COG0826): L6418_RS00675 (WP_237248749.1, 445 aa), L6418_RS11035 (WP_237246974.1, 649 aa)
- RluA, 23S rRNA- or tRNA-specific pseudouridine synthase RluA (COG0564; EC 5.4.99.28;EC 5.4.99.29): L6418_RS05100 (WP_237248396.1, 331 aa), L6418_RS07545 (WP_237246313.1, 312 aa), L6418_RS13305 (WP_237247410.1, 214 aa)
Not found in this genome: RlmF (COG3129), RlmJ (COG2961), MrnC (COG1939), YhaM (COG3481)
